Organism: Mus musculus (translated from human by orthology)

Regulation collected from pathway and interaction resources:
- [this gene product] ([this gene product]) acts on [this gene product] [BioGRID, HINT, Kinexus, PhosphoSite, dbPTM, iPTMnet; PMID 11572868, 18971272, 9557739, 10958691, 14580347, 15328539, 18566585, 23471103, 24843025, 8870681, 9491887, 18691976, 14627702, 15965233, 16048649, 18483222, 18829461, 20201073, 21098020, 21533037, 23658523, 29743242, 19369195]
- Camk1d (Calcium/calmodulin-dependent protein kinase type 1D) acts on [this gene product] [dbPTM; PMID 15965233, 17192257, 18483222, 18566585, 18691976, 18829461, 19369195, 20535204, 20851342, 21448926, 21779453]
- Brd4 activates [this gene product] [DIP, HINT, InnateDB, IntAct, REACH, RLIMS-P, SPIKE, Sparser, Wang; PMID 17690245, 26659056, 24360279, 23596302, 18971272, 19723344, 23027873, 24832049, 16109376]
- Cdk7 (Cyclin-dependent kinase 7) activates [this gene product] [BioGRID, HINT, PhosphoSite, REACH, RLIMS-P, SIGNOR, Sparser; PMID 11145967, 23064645, 35271311, 16109377, 28250118, 31775045, 27918433, 34207158]
- Cdk2 (Cyclin-dependent kinase 2) acts on [this gene product] [ELM, PhosphoSite, REACH, RLIMS-P, Sparser, iPTMnet; PMID 23140174, 26178009, 24759213, 28677499, 29792216, 31866988]
- Ep300 (Histone acetyltransferase p300) acts on [this gene product] [dbPTM, iPTMnet; PMID 17452463, 18250157]
- Ppp1ca (Serine/threonine-protein phosphatase PP1-alpha catalytic subunit) acts on [this gene product] [DEPOD; PMID 18483222, 21533037]
- Alk (ALK tyrosine kinase receptor) activates [this gene product] [SIGNOR; PMID 36253486]
- Kat2b (Histone acetyltransferase KAT2B) acts on [this gene product] [dbPTM, iPTMnet; PMID 18250157]
- Ppm1a (Protein phosphatase 1A) inhibits [this gene product] [DEPOD, SIGNOR; PMID 18829461]
- Ppm1b (Protein phosphatase 1B) inhibits [this gene product] [DEPOD, SIGNOR, Wang; PMID 18829461]
- Ppp1cc (Serine/threonine-protein phosphatase PP1-gamma catalytic subunit) activates [this gene product] [SIGNOR; PMID 21533037]
- Ppp2ca (Serine/threonine-protein phosphatase 2A catalytic subunit alpha isoform) acts on [this gene product] [DEPOD; PMID 16048649]
- Ppp2cb (Serine/threonine-protein phosphatase 2A catalytic subunit beta isoform) acts on [this gene product] [DEPOD; PMID 16048649]
- Signalling regulators without a cited paper, each activates [this gene product]: A0A0G2JGW6, Btk, Gsk3a, Mapk3, Mapk7, Ptk2 [Wang]; Akt1, Prkcd [PhosphoNetworks, Wang]
- Signalling regulators without a cited paper, each acts on [this gene product]: Kat2a [iPTMnet]; Prkaca [PhosphoSite]
- Phosphorylation at Tyr19 by Alk [SIGNOR; PMID 36253486]
- Acetylation at Lys44 by Ep300 [dbPTM; PMID 17452463, 18250157]
- Acetylation at Lys48 by Kat2b [dbPTM; PMID 18250157]
- Phosphorylation at Ser90 by Cdk2 [PhosphoSite, REACH, RLIMS-P, Sparser; PMID 23140174, 24759213, 26178009, 28677499, 29792216, 31866988]
- Dephosphorylation at Ser175 by Ppp1ca [DEPOD; PMID 18483222, 21533037]; Ppp1cc [SIGNOR; PMID 21533037]
- Phosphorylation at Ser175 by Ppp1cc [SIGNOR; PMID 21533037]; Cdk7 [PhosphoSite]
- Dephosphorylation at Thr186 by Ppp1ca [DEPOD; PMID 18483222, 21533037]; Ppp1cc [SIGNOR; PMID 21533037]; Ppm1a [DEPOD, SIGNOR; PMID 18829461]; Ppm1b [DEPOD, SIGNOR; PMID 18829461]
- Phosphorylation at Thr186 by Camk1d [dbPTM; PMID 15965233, 17192257, 18483222, 18566585, 18691976, 18829461, 19369195, 20535204, 20851342, 21448926, 21779453]; [this gene product] [HPRD, PhosphoSite, RLIMS-P, phosphoELM; PMID 16048649, 19741158, 21533037, 24832049, 27918433]; Cdk7 [REACH, RLIMS-P, SIGNOR, Sparser; PMID 23064645, 27918433, 34207158]; Ppp1cc [SIGNOR; PMID 21533037]; Ppm1a [SIGNOR; PMID 18829461]; Ppm1b [SIGNOR; PMID 18829461]
- Phosphorylation at Ser347 by [this gene product] [HPRD, KEA, PhosphoSite, RLIMS-P, dbPTM; PMID 18691976, 23518577, 10958691, 19369195]; Prkaca [PhosphoSite]
- Phosphorylation at Thr350 by [this gene product] [RLIMS-P, dbPTM; PMID 16048649, 10958691, 19369195]
- Phosphorylation at Ser353 by [this gene product] [HPRD, PhosphoSite, dbPTM; PMID 10958691, 18691976, 19369195]
- Phosphorylation at Thr354 by [this gene product] [PhosphoSite, RLIMS-P, dbPTM; PMID 21533037, 10958691]
- Phosphorylation at Ser357 by [this gene product] [dbPTM; PMID 10958691]
- Phosphorylation at Thr362 by [this gene product] [KEA, PhosphoSite, dbPTM; PMID 18566585]
- Phosphorylation at Thr363 by [this gene product] [KEA, PhosphoSite, dbPTM; PMID 18566585]
- Binding partners, no direction known: Cdc37 [HINT, IntAct, Lit-BM-17; PMID 32707033, 33961781, 35271311, 25036637, 23455922, 24189400, 26186194]; Dhx30 [HPRD, Lit-BM-17, SPIKE; PMID 17255935]; Fkbp5 [HINT, IntAct, Lit-BM-17; PMID 32707033, 33961781, 35271311, 25036637, 17643375, 23455922, 23602568, 26186194]; Grip1 [Cui2007, Wang]; Hexim2 [HINT, HPRD; PMID 32707033, 33961781, 35271311, 15713661, 15713662]; Hsp90aa1 [HINT, IntAct, Lit-BM-17; PMID 32707033, 33961781, 25036637, 22939624, 23455922, 26186194]; Hsp90ab1 [HINT, IntAct, Lit-BM-17; PMID 32707033, 33961781, 22939624, 17643375, 23455922, 26186194]; Larp7 [HINT, IntAct, SPIKE; PMID 18281698, 18483487, 20562857, 26659056, 32707033, 33961781, 35271311]; Nr2e3 [HPRD, Lit-BM-17, SPIKE; PMID 17255935]

Target: Cdk9
Identifier: Q99J95
Protein name: Cyclin-dependent kinase 9